Galactose metabolism in Bifidobacterium vansinderenii

Class: Carbohydrate metabolism. Proteins placed by automatic annotation (unreviewed entries).

Member: UDP-glucose 4-epimerase (EC 5.1.3.2). Genes: Tam10B_1005 (A0A229VYP1)
  UDP-alpha-D-glucose = UDP-alpha-D-galactose [RHEA:22168]
Other members. Genes: Tam10B_1577 (A0A229VXW0)
